Pathway: Two-component system - Roseovarius rhodophyticola
KEGG pathway rrl02020
Organism: Roseovarius rhodophyticola (Prokaryotes > Bacteria > Alphaproteobacteria > Roseovarius)
Genes are placed on KEGG's reference pathway by orthology. The organism may not use every step.
Only part of this genome's gene assignments is listed here.
Class: Environmental Information Processing > Signal transduction

## Interactions and regulation (reference wiring, genes placed by orthology)
  Key: -> activation, -| inhibition, => induced expression, =| repressed expression, --- binding, -+- dissociation, ..> indirect effect, -/- lost interaction, ... state change.
  Succinate/(S)-Malate/L-Aspartate is linked to RZS32_017155 [dctB] (relation type not given)
  the complex of RZS32_001795 [cheA] + RZS32_001820 [mcp] + RZS32_001790 [cheW] -> RZS32_001780 [cheY]/RZS32_001800 [cheY]; RZS32_001810 [cheB] (phosphorylation)
  RZS32_001810 [cheB] -| RZS32_001820 [mcp] (demethylation)
  RZS32_001785 [cheR] -> RZS32_001820 [mcp] (methylation)

## Genes
  sdhC (RZS32_002290): succinate dehydrogenase subunit D [K00247]
  ccoN (RZS32_009985): cytochrome c oxidase cbb3-type subunit I [K00404; EC 7.1.1.9]
  ccoO (RZS32_009990): cytochrome c oxidase cbb3-type subunit II [K00405]
  ccoP (RZS32_010000): cytochrome c oxidase cbb3-type subunit III [K00406]
  petA (RZS32_010150): ubiquinol-cytochrome c reductase iron-sulfur subunit [K00411; EC 7.1.1.8]
  petB (RZS32_010155): ubiquinol-cytochrome c reductase cytochrome b subunit [K00412]
  RZS32_006145: cytochrome d ubiquinol oxidase subunit II [K00426; EC 7.1.1.7]
  RZS32_001785: protein-glutamate O-methyltransferase [K00575; EC 2.1.1.80]
  RZS32_013025: polysaccharide biosynthesis/export family protein [K01991]
  ctaA (RZS32_016675): heme a synthase [K02259; EC 1.17.99.9]
  cpaB (RZS32_012340): (GenBank) Flp pilus assembly protein CpaB [K02279]
  RZS32_012335: type II and III secretion system protein family protein [K02280]
  RZS32_012325: AAA family ATPase [K02282]
  dnaA (RZS32_007330): chromosomal replication initiator protein [K02313]
  RZS32_007390: flagellin [K02406]
  motA (RZS32_007485): (GenBank) flagellar motor stator protein MotA [K02556]
  RZS32_000785: hypothetical protein [K02651]
  RZS32_012345: hypothetical protein [K02651]
  RZS32_012350: hypothetical protein [K02651]
  RZS32_016200: hypothetical protein [K02651]
  RZS32_001820: methyl-accepting chemotaxis protein [K03406]
  RZS32_001795: chemotaxis protein CheA [K03407; EC 2.7.13.3]
  RZS32_001790: chemotaxis protein CheW [K03408]
  RZS32_001810: CheB methylesterase domain-containing protein [K03412; EC 3.1.1.61, 3.5.1.44]
  RZS32_001780: response regulator [K03413]
  RZS32_001800: response regulator [K03413]
  msrP (RZS32_006070): methionine sulfoxide reductase catalytic subunit [K07147; EC 1.8.-.-]
  phoB (RZS32_016115): two-component system, OmpR family, phosphate regulon response regulator PhoB [K07657]
  RZS32_004945: cytochrome c family protein [K08738]
  pufA (RZS32_013270): light-harvesting complex 1 alpha chain [K08926]
  pufB (RZS32_013265): light-harvesting complex 1 beta chain [K08927]
  pufL (RZS32_013275): photosynthetic reaction center L subunit [K08928]
  pufM (RZS32_013280): photosynthetic reaction center M subunit [K08929]
  pufB (RZS32_010180): light-harvesting protein B-800-850 beta chain [K08939]
  RZS32_017155: ATP-binding protein [K10125; EC 2.7.13.3]
  dctP (RZS32_002670): TRAP transporter substrate-binding protein DctP [K11688]
  RZS32_008515: TRAP transporter substrate-binding protein [K11688]
  RZS32_015405: TRAP transporter substrate-binding protein [K11688]
  RZS32_009120: TRAP transporter small permease [K11689]
  RZS32_002590: TRAP transporter large permease subunit [K11690]
  RZS32_018695: TRAP transporter large permease [K11690]
  RZS32_012310: type II secretion system F family protein [K12511]
